One subsystem of 2025493.29 (emmamglass/ProbioticsAndWomensHealth), a genome-scale metabolic model of Blautia hominis: 6 reactions and 38 genes.
The model file names no subsystems; reactions are grouped by the subsystem or pathway that their identifiers have in BiGG, VMH, KEGG or MetaCyc, so a group may be only a fragment of its pathway.
Identifiers like izh:FEM41_17530 are KEGG genes, often of other species, which seem to stand in for this genome's matching genes.

- L-Inositol + NAD <=> 2-Inosose + NADH + H+ in the cytosol. myo-Inositol:NAD+ 2-oxidoreductase (EC 1.1.1.18), encoded by izh:FEM41_17530 or bpro:PMF13cell1_02180 or bpro:PMF13cell1_02177 or ipo:Ilyop_2125 or crs:FQB35_04075 or byl:A4V09_23395 or byl:A4V09_23355 or abao:BEQ56_08920 or bpro:PMF13cell1_02371 or acac:EYQ97_04335 or msv:Mesil_2654 or muh:HYN43_022425 or byl:A4V09_01405 or byl:A4V09_15275.
- D-Glucose + ATP <=> D-glucose-6-phosphate + ADP + H+ in the cytosol. Hexokinase (EC 2.7.1.1, 2.7.1.2), encoded by ctx:Clo1313_1831 or mfla:GO485_10425 or bpro:PMF13cell1_00799 or bbe:BBR47_17180 or cfu:CFU_1446 or pbh:AAW51_3022 or tex:Teth514_1432 or bfm:BP422_03770 or sje:AAV35_002755 or byl:A4V09_00915 or fmo:C4N19_01680 or byl:A4V09_03095 or miu:ABE85_02535 or pbj:VN24_22950 or vil:CFK37_10350 or myl:C3E77_01360 or cth:Cthe_0390 or kst:KSMBR1_0164 or gym:GYMC10_4090.
- Glucose-1-phosphate + TTP <=> dTDPglucose + PPi in the cytosol. Dttp:Alpha-D-Glucose-1-Phosphate Thymidylyltransferase (EC 2.7.7.24), encoded by byl:A4V09_05330.
- dTDPglucose => dTDP-4-oxo-6-deoxy-D-glucose + H2O in the cytosol. Dtdp-Glucose 4,6-Dehydratase (EC 4.2.1.46), encoded by bpro:PMF13cell1_04312 or byl:A4V09_05315.
- dTDP-4-oxo-6-deoxy-D-glucose <=> dTDP-4-oxo-L-rhamnose in the cytosol. dTDP-4-dehydro-6-deoxy-D-glucose 3,5-epimerase (EC 5.1.3.13), encoded by bpro:PMF13cell1_04978.
- dTDP-4-oxo-L-rhamnose + NADPH + H+ <=> dTDP-rhamnose + NADP in the cytosol. Dtdp-4-Dehydrorhamnose Reductase (EC 1.1.1.133), encoded by bpro:PMF13cell1_04310.

Genes: izh:FEM41_17530, bpro:PMF13cell1_02180, bpro:PMF13cell1_02177, ipo:Ilyop_2125, crs:FQB35_04075, byl:A4V09_23395, byl:A4V09_23355, abao:BEQ56_08920, bpro:PMF13cell1_02371, acac:EYQ97_04335, msv:Mesil_2654, muh:HYN43_022425, byl:A4V09_01405, byl:A4V09_15275, ctx:Clo1313_1831, mfla:GO485_10425, bpro:PMF13cell1_00799, bbe:BBR47_17180, cfu:CFU_1446, pbh:AAW51_3022, tex:Teth514_1432, bfm:BP422_03770, sje:AAV35_002755, byl:A4V09_00915, fmo:C4N19_01680, byl:A4V09_03095, miu:ABE85_02535, pbj:VN24_22950, vil:CFK37_10350, myl:C3E77_01360, cth:Cthe_0390, kst:KSMBR1_0164, gym:GYMC10_4090, byl:A4V09_05330, bpro:PMF13cell1_04310, bpro:PMF13cell1_04312, byl:A4V09_05315, bpro:PMF13cell1_04978

Subsystem: Streptomycin biosynthesis